Organism: Tarenaya hassleriana
Source: MapMan bin assignment (PLAZA 5.0)

Genes assigned to this bin (4):
THA.LOC104818106, THA.LOC104813436, THA.LOC104817572, THA.LOC104811642

MapMan bin: Lipid metabolism > phytosterol biosynthesis > phytosterol esterification > acyl-CoA:cholesterol acyltransferase
Identifier: 5.5.4.2
Parent bin: Lipid metabolism > phytosterol biosynthesis > phytosterol esterification
